Organism: Utricularia gibba
Source: MapMan bin assignment (PLAZA 5.0)

Genes assigned to this bin (3):
- unitig_32.g11556
- unitig_748.g7474
- unitig_62.g23632

MapMan bin: RNA biosynthesis > transcriptional regulation > C2C2 transcription factor superfamily > GATA trancription factor families > transcription factor (C-GATA)
Identifier: 15.5.1.3.2
Parent bin: RNA biosynthesis > transcriptional regulation > C2C2 transcription factor superfamily > GATA trancription factor families
